# Carbohydrate metabolism > starch metabolism > degradation > hydrolysis and phosphorolysis > amylase activities > alpha amylase

Organism: Eucalyptus grandis
Source: MapMan bin assignment (PLAZA 5.0)

Genes assigned to this bin (4):
LOC104449329, LOC104453978, LOC104449328, LOC104450294

Identifier: 3.2.3.3.1.1
Parent bin: Carbohydrate metabolism > starch metabolism > degradation > hydrolysis and phosphorolysis > amylase activities
